A KEGG organism pathway
Organism: Psychrobacillus psychrodurans (Prokaryotes > Bacteria > Bacilli > Psychrobacillus)
Genes are placed on KEGG's reference pathway by orthology. The organism may not use every step.

Reactions
* 4,4'-Diaponeurosporen-4-al => 4,4'-Diaponeurosporenic acid. 4,4'-Diaponeurosporen-4-al + Reduced acceptor + Oxygen <=> 4,4'-Diaponeurosporenic acid + Acceptor + H2O (R09728, EC 1.2.99.-). Catalysed by 4,4'-diapolycopenoate synthase / 4,4'-diaponeurosporenal dehydrogenase: ACQCPR_05400.
* 4,4'-Diapolycopenedial => 4,4'-Diapolycopene-4,4'-dioate. 4,4'-Diapolycopenedial + 2 H2O + 2 Acceptor <=> 4,4'-Diapolycopene-4,4'-dioate + 2 Reduced acceptor (R11914, EC 1.2.99.10). Catalysed by 4,4'-diapolycopenoate synthase / 4,4'-diaponeurosporenal dehydrogenase: ACQCPR_05400.

This pathway is Carotenoid biosynthesis - Psychrobacillus psychrodurans.
KEGG pathway ppsn00906
Class: Metabolism > Metabolism of terpenoids and polyketides
